Carnitine biosynthesis in Lobosporangium transversale

Class: Amine and polyamine biosynthesis. Proteins placed by automatic annotation (unreviewed entries).

Member: trimethyllysine dioxygenase (EC 1.14.11.8). Genes: BCR41DRAFT_333506 (A0A1Y2GV04)
  N(6),N(6),N(6)-trimethyl-L-lysine + 2-oxoglutarate + O2 = (3S)-3-hydroxy-N(6),N(6),N(6)-trimethyl-L-lysine + succinate + CO2 [RHEA:14181]
